jasmonic acid biosynthesis

Organism: Brassica oleracea var. capitata
Source: Boleracea_capitataCyc enzyme list, placed on PMN pathways by enzyme name (computationally predicted pathway/genome database)

Steps:
1. dioxygen + α-linolenate => 13(S)-HPOTE (EC 1.13.11.12; RXN-1321)
   enzyme: linolenate 13S-lipoxygenase, encoded by Bol009772, Bol029325, Bol027861, Bol027826, Bol010464, Bol034868, Bol010804
2. 13(S)-HPOTE => H2O + (9Z,13S,15Z)-12,13-epoxyoctadeca-9,11,15-trienoate (EC 4.2.1.92; RXN1F-19)
   enzyme: allene oxide synthase, encoded by Bol035942
3. (9Z,13S,15Z)-12,13-epoxyoctadeca-9,11,15-trienoate => 12-oxo-cis-10,15-phytodienoate (EC 5.3.99.6; ALLENE-OXIDE-CYCLASE-RXN)
   enzyme: allene oxide cyclase, encoded by Bol029161, Bol032586, Bol032588, Bol042749, Bol042748, Bol042750
4. H+ + NADPH + 12-oxo-cis-10,15-phytodienoate => NADP+ + 3-oxo-2-(cis-2'-pentenyl)-cyclopentane-1-octanoate (EC 1.3.1.42; 12-OXOPHYTODIENOATE-REDUCTASE-RXN)
   enzyme: 12-oxophytodienoate reductase, encoded by Bol009748, Bol022129, Bol022128, Bol042561, Bol019842, Bol039224
5. 3-oxo-2-(cis-2'-pentenyl)-cyclopentane-1-octanoate + coenzyme A + ATP => 3-oxo-2-(cis-2'-pentenyl)-cyclopentane-1-octanoyl-CoA + AMP + diphosphate (EC 6.2.1; RXN-10695)
   enzyme: 3-oxo-2-(2'-[Z]-pentenyl)cyclopentane-1-octanoate CoA ligase, encoded by Bol009355, Bol006991, Bol006992, Bol029179, Bol006994, Bol025392, Bol013478, Bol032632, Bol026964, Bol026962, Bol033028, Bol031652
6. 3-oxo-2-(cis-2'-pentenyl)-cyclopentane-1-octanoyl-CoA + dioxygen => 3-oxo-2-(cis-2'-pentenyl)-cyclopentane-1-(E-octa-2-enoyl)-CoA + hydrogen peroxide (EC 1.3.3.6; RXN-10696)
   enzyme: fatty-acyl coenzyme A oxidase, encoded by Bol039786, Bol045152
7. 3-oxo-2-(cis-2'-pentenyl)-cyclopentane-1-(E-octa-2-enoyl)-CoA + H2O => 3-oxo-2-(cis-2'-pentenyl)-cyclopentane-1-(3R-hydroxyoctanoyl)-CoA (EC 4.2.1.17; RXN-10697)
   no enzyme is linked to this step in the database
8. NAD+ + 3-oxo-2-(cis-2'-pentenyl)-cyclopentane-1-(3R-hydroxyoctanoyl)-CoA => NADH + H+ + 3-oxo-2-(cis-2'-pentenyl)-cyclopentane-1-(3-oxooctanoyl)-CoA (EC 1.1.1.35; RXN-10698)
   no enzyme is linked to this step in the database
9. 3-oxo-2-(cis-2'-pentenyl)-cyclopentane-1-(3-oxooctanoyl)-CoA + coenzyme A => 3-oxo-2-(cis-2'-pentenyl)-cyclopentane-1-hexanoyl-CoA + acetyl-CoA (EC 2.3.1.16; RXN-10699)
   no enzyme is linked to this step in the database
10. 3-oxo-2-(cis-2'-pentenyl)-cyclopentane-1-hexanoyl-CoA + dioxygen => 3-oxo-2-(cis-2'-pentenyl)-cyclopentane-1-(E-hexa-2-enoyl)-CoA + hydrogen peroxide (EC 1.3.3.6; RXN-10706)
   enzyme: fatty-acyl coenzyme A oxidase, encoded by Bol039786, Bol045152
11. 3-oxo-2-(cis-2'-pentenyl)-cyclopentane-1-(E-hexa-2-enoyl)-CoA + H2O => 3-oxo-2-(cis-2'-pentenyl)-cyclopentane-1-(3R-hydroxyhexanoyl)-CoA (EC 4.2.1.17; RXN-10704)
   no enzyme is linked to this step in the database
12. NAD+ + 3-oxo-2-(cis-2'-pentenyl)-cyclopentane-1-(3R-hydroxyhexanoyl)-CoA => NADH + H+ + 3-oxo-2-(cis-2'-pentenyl)-cyclopentane-1-(3-oxohexanoyl)-CoA (EC 1.1.1.35; RXN-10702)
   no enzyme is linked to this step in the database
13. 3-oxo-2-(cis-2'-pentenyl)-cyclopentane-1-(3-oxohexanoyl)-CoA + coenzyme A => 3-oxo-2-(cis-2'-pentenyl)-cyclopentane-1-butanoyl-CoA + acetyl-CoA (EC 2.3.1.16; RXN-10700)
   no enzyme is linked to this step in the database
14. 3-oxo-2-(cis-2'-pentenyl)-cyclopentane-1-butanoyl-CoA + dioxygen => 3-oxo-2-(cis-2'-pentenyl)-cyclopentane-1-(E-buta-2-enoyl)-CoA + hydrogen peroxide (EC 1.3.3.6; RXN-10707)
   no enzyme is linked to this step in the database
15. 3-oxo-2-(cis-2'-pentenyl)-cyclopentane-1-(E-buta-2-enoyl)-CoA + H2O => 3-oxo-2-(cis-2'-pentenyl)-cyclopentane-1-(3R-hydroxybutanoyl)-CoA (EC 4.2.1.17; RXN-10705)
   no enzyme is linked to this step in the database
16. NAD+ + 3-oxo-2-(cis-2'-pentenyl)-cyclopentane-1-(3R-hydroxybutanoyl)-CoA => NADH + H+ + 3-oxo-2-(cis-2'-pentenyl)-cyclopentane-1-(3-oxobutanoyl)-CoA (EC 1.1.1.35; RXN-10703)
   no enzyme is linked to this step in the database
17. 3-oxo-2-(cis-2'-pentenyl)-cyclopentane-1-(3-oxobutanoyl)-CoA + coenzyme A => (+)-7-epi-jasmonoyl-CoA + acetyl-CoA (EC 2.3.1.16; RXN-10701)
   no enzyme is linked to this step in the database
18. (+)-7-epi-jasmonoyl-CoA + H2O => H+ + (+)-7-epi-jasmonate + coenzyme A (EC 3.1.2.20; RXN-10708)
   no enzyme is linked to this step in the database
19. (+)-7-epi-jasmonate <=> (-)-jasmonate (RXN-745; spontaneous)

Genes (34): Bol009772, Bol029325, Bol027861, Bol027826, Bol010464, Bol034868, Bol010804, Bol035942, Bol029161, Bol032586, Bol032588, Bol042749, Bol042748, Bol042750, Bol009748, Bol022129, Bol022128, Bol042561, Bol019842, Bol039224, Bol009355, Bol006991, Bol006992, Bol029179, Bol006994, Bol025392, Bol013478, Bol032632, Bol026964, Bol026962, Bol033028, Bol031652, Bol039786, Bol045152

Identifier: PWY-735
Synonyms: jasmonate biosynthesis
Pathway class: Jasmonate Biosynthesis; Fatty Acid Derivative Biosynthesis
Evidence in the reference record: computational

Summary (from the reference record of this pathway):
Jasmonic acid (JA), its cyclic precursors and derivatives are collectively referred to as jasmonates (JAs). Jasmonates are important intracellular regulators mediating diverse developmental processes, such as seed germination, flower and fruit development, leaf abscission, and senescence [PMID 11607536]. In addition, jasmonates induce plant defense responses against a group of pathogens [PMID 10066616] and mechanical or herbivorous insect-driven wounding [PMID 1594598]. JA biosynthesis starts with the conversion of linolenate to 12-oxo-phytodienoate (OPDA) in the chloroplast, by sequential actions of lipoxygenase (LOX), allene oxide synthase (AOS) and allene oxide cyclase (AOC). OPDA once formed in the chloroplast needs to be transported into the peroxisome where it is reduced by OPDA reductase to give rise to 3-oxo-2(cis-2'-pentenyl)-cyclopentane-1-octanoate (OPC8). OPC8, in its CoA form, is converted to JA by shortening six carbons from the octanoate side chain via three cycles of beta oxidation. The final steps of JA synthesis is catalyzed by three core enzymes of the beta-oxidation cycle, acyl-CoA oxidase (ACX), multifunctional protein containing 2-trans-enoyl-CoA hydratase and 3-hydroxyacyl-CoA dehydrogenase activities, and 3-ketoacyl-CoA thiolase (KAT). JA biosynthesis is regulated at the transcriptional level. Strong correlation of gene expression of the Arabidopsis OPR3 (At2g06050) with 13-LOX (At1g72520, At1g17420), AOC (At3g25780), AOS (At5g42650) and OPCL1 (At1g20510) was reported in [PMID 16963437].
